Gluconeogenesis in Ictalurus furcatus

Class: Carbohydrate biosynthesis. Proteins placed by automatic annotation (unreviewed entries).

Member: fructose-bisphosphatase (EC 3.1.3.11). Genes: F16P1 (E3TCE8)
  beta-D-fructose 1,6-bisphosphate + H2O = beta-D-fructose 6-phosphate + phosphate [RHEA:11064]
Member: triose-phosphate isomerase (EC 5.3.1.1); methylglyoxal synthase (EC 4.2.3.3). Genes: TPISB (E3TC72)
  D-glyceraldehyde 3-phosphate = dihydroxyacetone phosphate [RHEA:18585]
  dihydroxyacetone phosphate = methylglyoxal + phosphate [RHEA:17937]
